Organism: Amycolatopsis australiensis. Proteins placed by automatic annotation (unreviewed entries).

Member: glutamate--cysteine ligase (EC 6.3.2.2). Genes: egtA (SAMN04489730_5274, A0A1K1SBX4)
  L-cysteine + L-glutamate + ATP = gamma-L-glutamyl-L-cysteine + ADP + phosphate + H(+) [RHEA:13285]
Member: L-histidine N(alpha)-methyltransferase (EC 2.1.1.44). Genes: egtD (SAMN04489730_5277, A0A1K1SC74)
  L-histidine + 3 S-adenosyl-L-methionine = hercynine + 3 S-adenosyl-L-homocysteine + 3 H(+) [RHEA:38471]
Member: gamma-glutamyl hercynylcysteine S-oxide synthase (EC 1.14.99.50). Genes: egtB (SAMN04489730_5275, A0A1K1SD13)
  gamma-L-glutamyl-L-cysteine + hercynine + O2 = gamma-L-glutamyl-hercynylcysteine S-oxide + H2O [RHEA:42672]
Member: gamma-glutamyl hercynylcysteine S-oxide hydrolase (EC 3.5.1.118). Genes: egtC (SAMN04489730_5276, A0A1K1SD32)
  gamma-L-glutamyl-hercynylcysteine S-oxide + H2O = S-(hercyn-2-yl)-L-cysteine S-oxide + L-glutamate [RHEA:42684]

Pathway: ergothioneine biosynthesis (amino-acid biosynthesis) in Amycolatopsis australiensis.
